Heparan sulfate biosynthesis in Quiscalus mexicanus

Class: Glycan metabolism. Proteins placed by automatic annotation (unreviewed entries).

Member: [heparan sulfate]-glucosamine N-sulfotransferase (EC 2.8.2.8). Genes: Ndst1 (QUIMEX_R08727, A0A7L2EVJ0)
  alpha-D-glucosaminyl-[heparan sulfate](n) + 3'-phosphoadenylyl sulfate = N-sulfo-alpha-D-glucosaminyl-[heparan sulfate](n) + adenosine 3',5'-bisphosphate + 2 H(+) [RHEA:21980]
Member: protein xylosyltransferase (EC 2.4.2.26). Genes: Xylt2 (QUIMEX_R00204, A0A7L2FKD7), Xylt1 (QUIMEX_R10680, A0A7L2FQD6)
  L-seryl-[protein] + UDP-alpha-D-xylose = 3-O-(beta-D-xylosyl)-L-seryl-[protein] + UDP + H(+) [RHEA:50192]
Other members. Genes: Ndst2 (QUIMEX_R04455, A0A7L2FEG0)
